L-methionine biosynthesis via salvage pathway in Brachybacterium nesterenkovii

Class: Amino-acid biosynthesis. Proteins placed by automatic annotation (unreviewed entries).

Other members. Genes: FM110_01165 (A0A1X6WT71)
